Phytohormone action > cytokinin > perception and signal transduction > signalling pathway activator (CKI1)
Elaeis guineensis, MapMan bin assignment (PLAZA 5.0)

Identifier: 11.4.2.3
Parent bin: Phytohormone action > cytokinin > perception and signal transduction

Genes assigned to this bin (2):
- p5.00_sc00351_p0001
- p5.00_sc00003_p0347
